Pathway: Taurine and hypotaurine metabolism - Xiphophorus couchianus (Monterrey platyfish)
KEGG pathway xco00430
Organism: Xiphophorus couchianus (Monterrey platyfish) (Eukaryotes > Animals > Fishes > other Teleostei)
The steps and any description are KEGG's general ones. This genome's genes are matched to them by orthology.
Class: Metabolism > Metabolism of other amino acids

## Reactions
- L-Cysteine => 3-Sulfino-L-alanine. L-Cysteine + Oxygen <=> 3-Sulfino-L-alanine (R00893, EC 1.13.11.20). Catalysed by cysteine dioxygenase: cdo1 (114155052).
- L-Cysteate => Taurine. L-Cysteate <=> Taurine + CO2 (R01682, EC 4.1.1.15, 4.1.1.29). Catalysed by glutamate decarboxylase: gad2 (114136936), 114146428, gad1 (114148486); sulfinoalanine decarboxylase / aspartate 1-decarboxylase: 114144184, 114144185, csad (114145009).
- Taurine => 5-L-Glutamyl-taurine. (5-L-Glutamyl)-peptide + Taurine <=> Peptide + 5-L-Glutamyl-taurine (R01687, EC 2.3.2.2). Catalysed by gamma-glutamyltranspeptidase / glutathione hydrolase: ggt7 (114142748), tm4sf1 (114151021); gamma-glutamyltranspeptidase / glutathione hydrolase / leukotriene-C4 hydrolase: ggt1b (114149050), ggt5b (114149989), 114154257, 114154258, ggt1a (114154944).
- Taurine => Taurocholate. Choloyl-CoA + Taurine <=> CoA + Taurocholate (R03720, EC 2.3.1.65). Catalysed by bile acid-CoA:amino acid N-acyltransferase: 114135870.
- 3-Sulfino-L-alanine => Hypotaurine. 3-Sulfino-L-alanine <=> Hypotaurine + CO2 (R02466, EC 4.1.1.15, 4.1.1.29). Catalysed by glutamate decarboxylase: gad2, 114146428, gad1; sulfinoalanine decarboxylase / aspartate 1-decarboxylase: 114144184, 114144185, csad.
- Hypotaurine => Taurine. Hypotaurine + NADPH + H+ + Oxygen <=> Taurine + NADP+ + H2O (R12959, EC 1.8.1.-). Catalysed by dimethylaniline monooxygenase (N-oxide forming) / hypotaurine monooxygenase: 114151006, 114151327, 114151350.
- Cysteamine => Hypotaurine. Cysteamine + Oxygen <=> Hypotaurine (R02467, EC 1.13.11.19). Catalysed by cysteamine dioxygenase: adob (114138062), adoa (114150607).
